A KEGG organism pathway
Organism: Gleimia europaea (Prokaryotes > Bacteria > Actinomycetota > Gleimia)
Projected from a reference pathway through KEGG orthologs, so not all of it need apply to this organism.

Reactions:
  L-Tyrosine => L-Tyrosyl-tRNA(Tyr). ATP + L-Tyrosine + tRNA(Tyr) <=> AMP + Diphosphate + L-Tyrosyl-tRNA(Tyr) (R02918, EC 6.1.1.1). Catalysed by tyrosyl-tRNA synthetase: tyrS (CJ185_003370).
  L-Alanine => L-Alanyl-tRNA. ATP + L-Alanine + tRNA(Ala) <=> AMP + Diphosphate + L-Alanyl-tRNA (R03038, EC 6.1.1.7). Catalysed by alanyl-tRNA synthetase: alaS (CJ185_004350).
  L-Arginine => L-Arginyl-tRNA(Arg). ATP + L-Arginine + tRNA(Arg) <=> AMP + Diphosphate + L-Arginyl-tRNA(Arg) (R03646, EC 6.1.1.19). Catalysed by arginyl-tRNA synthetase: argS (CJ185_006340).
  L-Asparaginyl-tRNA(Asn) => L-Aspartyl-tRNA(Asn). L-Asparaginyl-tRNA(Asn) + L-Glutamate + Orthophosphate + ADP <=> L-Aspartyl-tRNA(Asn) + L-Glutamine + ATP + H2O (R04212, EC 6.3.5.6). Catalysed by aspartyl-tRNA(Asn)/glutamyl-tRNA(Gln) amidotransferase subunit A: gatA (CJ185_002545); aspartyl-tRNA(Asn)/glutamyl-tRNA(Gln) amidotransferase subunit B: gatB (CJ185_002550); aspartyl-tRNA(Asn)/glutamyl-tRNA(Gln) amidotransferase subunit C: gatC (CJ185_002540).
  L-Cysteine => L-Cysteinyl-tRNA(Cys). ATP + L-Cysteine + tRNA(Cys) <=> AMP + Diphosphate + L-Cysteinyl-tRNA(Cys) (R03650, EC 6.1.1.16). Catalysed by cysteinyl-tRNA synthetase: cysS (CJ185_000935).
  Glutaminyl-tRNA => L-Glutamyl-tRNA(Gln). Glutaminyl-tRNA + L-Glutamate + Orthophosphate + ADP <=> L-Glutamyl-tRNA(Gln) + L-Glutamine + ATP + H2O (R03905, EC 6.3.5.7). Catalysed by aspartyl-tRNA(Asn)/glutamyl-tRNA(Gln) amidotransferase subunit A: gatA; aspartyl-tRNA(Asn)/glutamyl-tRNA(Gln) amidotransferase subunit B: gatB; aspartyl-tRNA(Asn)/glutamyl-tRNA(Gln) amidotransferase subunit C: gatC.
  Glycine => Glycyl-tRNA(Gly). ATP + Glycine + tRNA(Gly) <=> AMP + Diphosphate + Glycyl-tRNA(Gly) (R03654, EC 6.1.1.14). Catalysed by glycyl-tRNA synthetase: CJ185_005270.
  L-Histidine => L-Histidyl-tRNA(His). ATP + L-Histidine + tRNA(His) <=> AMP + Diphosphate + L-Histidyl-tRNA(His) (R03655, EC 6.1.1.21). Catalysed by histidyl-tRNA synthetase: hisS (CJ185_004300).
  L-Isoleucine => L-Isoleucyl-tRNA(Ile). ATP + L-Isoleucine + tRNA(Ile) <=> AMP + Diphosphate + L-Isoleucyl-tRNA(Ile) (R03656, EC 6.1.1.5). Catalysed by isoleucyl-tRNA synthetase: ileS (CJ185_002735).
  L-Leucine => L-Leucyl-tRNA. ATP + L-Leucine + tRNA(Leu) <=> AMP + Diphosphate + L-Leucyl-tRNA (R03657, EC 6.1.1.4). Catalysed by leucyl-tRNA synthetase: CJ185_006095.
  L-Lysine => L-Lysyl-tRNA. ATP + L-Lysine + tRNA(Lys) <=> AMP + Diphosphate + L-Lysyl-tRNA (R03658, EC 6.1.1.6). Catalysed by lysyl-tRNA synthetase, class II: lysS (CJ185_001585).
  L-Methionine => L-Methionyl-tRNA. ATP + L-Methionine + tRNA(Met) <=> AMP + Diphosphate + L-Methionyl-tRNA (R03659, EC 6.1.1.10). Catalysed by methionyl-tRNA synthetase: metG (CJ185_001840).
  L-Methionyl-tRNA + 10-Formyltetrahydrofolate <=> Tetrahydrofolate + N-Formylmethionyl-tRNA (R03940, EC 2.1.2.9). Catalysed by methionyl-tRNA formyltransferase: fmt (CJ185_004460).
  L-Phenylalanine => L-Phenylalanyl-tRNA(Phe). ATP + L-Phenylalanine + tRNA(Phe) <=> AMP + Diphosphate + L-Phenylalanyl-tRNA(Phe) (R03660, EC 6.1.1.20). Catalysed by phenylalanyl-tRNA synthetase alpha chain: pheS (CJ185_003305); phenylalanyl-tRNA synthetase beta chain: pheT (CJ185_003310).
  L-Proline => L-Prolyl-tRNA(Pro). ATP + L-Proline + tRNA(Pro) <=> AMP + Diphosphate + L-Prolyl-tRNA(Pro) (R03661, EC 6.1.1.15). Catalysed by prolyl-tRNA synthetase: CJ185_002910.
  L-Serine => L-Seryl-tRNA(Ser). ATP + L-Serine + tRNA(Ser) <=> AMP + Diphosphate + L-Seryl-tRNA(Ser) (R03662, EC 6.1.1.11). Catalysed by seryl-tRNA synthetase: serS (CJ185_000410).
  L-Threonine => L-Threonyl-tRNA(Thr). ATP + L-Threonine + tRNA(Thr) <=> AMP + Diphosphate + L-Threonyl-tRNA(Thr) (R03663, EC 6.1.1.3). Catalysed by threonyl-tRNA synthetase: thrS (CJ185_004210).
  L-Tryptophan => L-Tryptophanyl-tRNA(Trp). ATP + L-Tryptophan + tRNA(Trp) <=> AMP + Diphosphate + L-Tryptophanyl-tRNA(Trp) (R03664, EC 6.1.1.2). Catalysed by tryptophanyl-tRNA synthetase: trpS (CJ185_006185).
  L-Valine => L-Valyl-tRNA(Val). ATP + L-Valine + tRNA(Val) <=> AMP + Diphosphate + L-Valyl-tRNA(Val) (R03665, EC 6.1.1.9). Catalysed by valyl-tRNA synthetase: valS (CJ185_005475).
  L-Aspartate => L-Aspartyl-tRNA(Asp). tRNA(Asp) + L-Aspartate + ATP <=> L-Aspartyl-tRNA(Asp) + Diphosphate + AMP (R05577, EC 6.1.1.12). Catalysed by aspartyl-tRNA synthetase: aspS (CJ185_004330).
  L-Glutamate => L-Glutamyl-tRNA(Glu). tRNA(Glu) + L-Glutamate + ATP <=> L-Glutamyl-tRNA(Glu) + Diphosphate + AMP (R05578, EC 6.1.1.17). Catalysed by glutamyl-tRNA synthetase: gluQRS (CJ185_000520), gltX (CJ185_002675).
  L-Serine => L-Seryl-tRNA(Sec). ATP + L-Serine + tRNA(Sec) <=> AMP + Diphosphate + L-Seryl-tRNA(Sec) (R08218, EC 6.1.1.11). Catalysed by seryl-tRNA synthetase: serS.

Other genes on the map:
  CJ185_000050: tRNA-Ala [K14218]
  CJ185_001795: tRNA-Ala [K14218]
  CJ185_003830: tRNA-Ala [K14218]
  CJ185_000480: tRNA-Arg [K14219]
  CJ185_001730: tRNA-Arg [K14219]
  CJ185_006050: tRNA-Arg [K14219]
  CJ185_006350: tRNA-Arg [K14219]
  CJ185_005240: tRNA-Asn [K14220]
  CJ185_008315: tRNA-Asp [K14221]
  CJ185_008320: tRNA-Asp [K14221]
  CJ185_004195: tRNA-Cys [K14222]
  CJ185_002680: tRNA-Gln [K14223]
  CJ185_007125: tRNA-Gln [K14223]
  CJ185_002685: tRNA-Glu [K14224]
  CJ185_002690: tRNA-Glu [K14224]
  CJ185_008310: tRNA-Glu [K14224]
  CJ185_004170: tRNA-Gly [K14225]
  CJ185_004190: tRNA-Gly [K14225]
  CJ185_005965: tRNA-Gly [K14225]
  CJ185_008500: tRNA-Gly [K14225]
  CJ185_002730: tRNA-His [K14226]
  CJ185_000040: tRNA-Ile [K14227]
  CJ185_000125: tRNA-Leu [K14228]
  CJ185_002015: tRNA-Leu [K14228]
  CJ185_004765: tRNA-Leu [K14228]
  CJ185_004895: tRNA-Leu [K14228]
  CJ185_006160: tRNA-Leu [K14228]
  CJ185_006115: tRNA-Lys [K14229]
  CJ185_006140: tRNA-Lys [K14229]
  CJ185_008285: tRNA-Lys [K14229]
  CJ185_002410: tRNA-Met [K14230]
  CJ185_005230: tRNA-Ile [K14230]
  CJ185_007690: tRNA-Met [K14230]
  CJ185_008325: tRNA-Phe [K14231]
  CJ185_004590: tRNA-Pro [K14232]
  CJ185_005970: tRNA-Pro [K14232]
  CJ185_009100: tRNA-Pro [K14232]
  CJ185_000445: tRNA-Ser [K14233]
  CJ185_000460: tRNA-Ser [K14233]
  CJ185_000565: tRNA-Ser [K14233]
  CJ185_008545: tRNA-Ser [K14233]
  CJ185_000635: tRNA-Thr [K14234]
  CJ185_001360: tRNA-Thr [K14234]
  CJ185_007695: tRNA-Thr [K14234]
  CJ185_007645: tRNA-Trp [K14235]
  CJ185_007700: tRNA-Tyr [K14236]
  CJ185_002965: tRNA-Val [K14237]
  CJ185_004175: tRNA-Val [K14237]
  CJ185_004200: tRNA-Val [K14237]

The pathway described above: Aminoacyl-tRNA biosynthesis - Gleimia europaea
KEGG pathway geu00970
Class: Genetic Information Processing > Translation
